Peptide metabolism in Ruminococcus bicirculans 80 3
Subsystem of AGORA2 Ruminococcus bicirculans 80 3, a genome-scale metabolic model of Ruminococcus bicirculans 80 3, version 2.01. It holds 18 reactions and 2 genes.

1. Hydrolysis of L-alanyl-L-aspartate, EC 3.4.11.23
   L-alanyl-L-aspartate + H2O ⇌ L-alanine + L-aspartate  (cytosol)
   Genes: 1160721.6.peg.1294 or 1160721.6.peg.1817

2. Hydrolysis of L-alanyl-L-glutamine, EC 3.4.11.23
   L-alanyl-L-glutamine + H2O ⇌ L-alanine + L-glutamine  (cytosol)
   Genes: 1160721.6.peg.1294 or 1160721.6.peg.1817

3. Hydrolysis of L-alanyl-L-glutamate, EC 3.4.11.23
   L-alanyl-L-glutamate + H2O ⇌ L-alanine + L-glutamate  (cytosol)
   Genes: 1160721.6.peg.1294 or 1160721.6.peg.1817

4. Hydrolysis of L-alanylglycine, EC 3.4.11.23
   L-alanylglycine + H2O ⇌ L-alanine + Glycine  (cytosol)
   Genes: 1160721.6.peg.1294 or 1160721.6.peg.1817

5. Hydrolysis of L-alanyl-L-histidine, EC 3.4.11.23
   L-alanyl-L-histidine + H2O ⇌ L-alanine + L-histidine  (cytosol)
   Genes: 1160721.6.peg.1294 or 1160721.6.peg.1817

6. Hydrolysis of L-alanyl-L-leucine, EC 3.4.11.23
   L-alanyl-L-leucine + H2O ⇌ L-alanine + L-leucine  (cytosol)
   Genes: 1160721.6.peg.1294 or 1160721.6.peg.1817

7. Hydrolysis of L-alanyl-L-threonine, EC 3.4.11.23
   L-alanyl-L-threonine + H2O ⇌ L-alanine + L-threonine  (cytosol)
   Genes: 1160721.6.peg.1294 or 1160721.6.peg.1817

8. Hydrolysis of L-methionyl-L-alanine, EC 3.4.11.23
   H2O + L-methionyl-L-alanine ⇌ L-alanine + L-methionine  (cytosol)
   Genes: 1160721.6.peg.1294 or 1160721.6.peg.1817

9. Hydrolysis of Glycyl-L-methionine, EC 3.4.11.23
   Glycyl-L-methionine + H2O ⇌ Glycine + L-methionine  (cytosol)
   Genes: 1160721.6.peg.1294 or 1160721.6.peg.1817

10. Hydrolysis of Glycyl-L-asparagine, EC 3.4.11.23
   Glycyl-L-asparagine + H2O ⇌ L-asparagine + Glycine  (cytosol)
   Genes: 1160721.6.peg.1294 or 1160721.6.peg.1817

11. Hydrolysis of Glycyl-L-aspartate, EC 3.4.11.23
   Glycyl-L-aspartate + H2O ⇌ L-aspartate + Glycine  (cytosol)
   Genes: 1160721.6.peg.1294 or 1160721.6.peg.1817

12. Hydrolysis of Glycyl-L-glutamine, EC 3.4.11.23
   Glycyl-L-glutamine + H2O ⇌ L-glutamine + Glycine  (cytosol)
   Genes: 1160721.6.peg.1294 or 1160721.6.peg.1817

13. Hydrolysis of Glycyl-L-glutamate, EC 3.4.11.23
   Glycyl-L-glutamate + H2O ⇌ L-glutamate + Glycine  (cytosol)
   Genes: 1160721.6.peg.1294 or 1160721.6.peg.1817

14. Hydrolysis of Glycylleucine, EC 3.4.11.2
   Glycylleucine + H2O ⇌ Glycine + L-leucine  (cytosol)
   Genes: 1160721.6.peg.1294 or 1160721.6.peg.1817

15. Hydrolysis of Glycylphenylalanine, EC 3.4.11.2
   Glycylphenylalanine + H2O ⇌ Glycine + L-phenylalanine  (cytosol)
   Genes: 1160721.6.peg.1294 or 1160721.6.peg.1817

16. Hydrolysis of Prolylglycine, EC 3.4.13.18
   Glycylproline + H2O ⇌ Glycine + L-proline  (cytosol)
   Genes: 1160721.6.peg.1294 or 1160721.6.peg.1817

17. Hydrolysis of Glycyl-L-tyrosine, EC 3.4.11.23
   Glycyl-L-tyrosine + H2O ⇌ Glycine + L-tyrosine  (cytosol)
   Genes: 1160721.6.peg.1294 or 1160721.6.peg.1817

18. Gly-Cys aminopeptidase
   Gly-Cys + H2O → L-cysteine + Glycine  (cytosol)
   Genes: 1160721.6.peg.1294 or 1160721.6.peg.1817

Genes: 1160721.6.peg.1294, 1160721.6.peg.1817